Protein biosynthesis > ribosome biogenesis > large ribosomal subunit (LSU) > LSU proteome > component RPL23
Olea europaea, MapMan bin assignment (PLAZA 5.0)

Identifier: 17.1.2.1.23
Parent bin: Protein biosynthesis > ribosome biogenesis > large ribosomal subunit (LSU) > LSU proteome

Genes assigned to this bin (5):
- Oeu015429.1
- Oeu019869.1
- Oeu028900.1
- Oeu039656.1
- Oeu059399.1
